A KEGG organism pathway
Organism: Onthophagus taurus (bull-headed dung beetle) (Eukaryotes > Animals > Insects > Coleoptera)
Derived from the reference map by orthology, which does not show that the pathway is active here.

## Reaction sequence 1 (genes listed for only part of it)
1. (6Z,9Z,12Z,15Z,18Z,21Z)-Tetracosahexaenoyl-CoA => (2E,6Z,9Z,12Z,15Z,18Z,21Z)-Tetracosaheptaenoyl-CoA. Reaction R07934. No gene is listed for this step.
2. (2E,6Z,9Z,12Z,15Z,18Z,21Z)-Tetracosaheptaenoyl-CoA => (3R,6Z,9Z,12Z,15Z,18Z,21Z)-3-Hydroxytetracosahexaenoyl-CoA. (3R,6Z,9Z,12Z,15Z,18Z,21Z)-3-Hydroxytetracosahexaenoyl-CoA <=> (2E,6Z,9Z,12Z,15Z,18Z,21Z)-Tetracosaheptaenoyl-CoA + H2O (R07935, EC 4.2.1.119). Catalysed by (3R)-3-hydroxyacyl-CoA dehydrogenase / 3a,7a,12a-trihydroxy-5b-cholest-24-enoyl-CoA hydratase / enoyl-CoA hydratase 2: 111423793.
3. (3R,6Z,9Z,12Z,15Z,18Z,21Z)-3-Hydroxytetracosahexaenoyl-CoA => (6Z,9Z,12Z,15Z,18Z,21Z)-3-Oxotetracosahexaenoyl-CoA. (3R,6Z,9Z,12Z,15Z,18Z,21Z)-3-Hydroxytetracosahexaenoyl-CoA + NAD+ <=> (6Z,9Z,12Z,15Z,18Z,21Z)-3-Oxotetracosahexaenoyl-CoA + NADH + H+ (R07936, EC 1.1.1.-). Catalysed by (3R)-3-hydroxyacyl-CoA dehydrogenase / 3a,7a,12a-trihydroxy-5b-cholest-24-enoyl-CoA hydratase / enoyl-CoA hydratase 2: 111423793.
4. (6Z,9Z,12Z,15Z,18Z,21Z)-3-Oxotetracosahexaenoyl-CoA => (4Z,7Z,10Z,13Z,16Z,19Z)-Docosahexaenoyl-CoA. (4Z,7Z,10Z,13Z,16Z,19Z)-Docosahexaenoyl-CoA + Acetyl-CoA <=> CoA + (6Z,9Z,12Z,15Z,18Z,21Z)-3-Oxotetracosahexaenoyl-CoA (R07937, EC 2.3.1.176). Catalysed by sterol carrier protein 2: 111413902, 139430969.
5. New starting compound: (6Z,9Z,12Z,15Z,18Z)-Tetracosapentaenoyl-CoA => (2E,6Z,9Z,12Z,15Z,18Z)-Tetracosahexaenoyl-CoA. Reaction R07950. No gene is listed for this step.
6. (2E,6Z,9Z,12Z,15Z,18Z)-Tetracosahexaenoyl-CoA => (3R,6Z,9Z,12Z,15Z,18Z)-3-Hydroxytetracosapentaenoyl-CoA. (3R,6Z,9Z,12Z,15Z,18Z)-3-Hydroxytetracosapentaenoyl-CoA <=> (2E,6Z,9Z,12Z,15Z,18Z)-Tetracosahexaenoyl-CoA + H2O (R07951, EC 4.2.1.119). Catalysed by (3R)-3-hydroxyacyl-CoA dehydrogenase / 3a,7a,12a-trihydroxy-5b-cholest-24-enoyl-CoA hydratase / enoyl-CoA hydratase 2: 111423793.
7. (3R,6Z,9Z,12Z,15Z,18Z)-3-Hydroxytetracosapentaenoyl-CoA => (6Z,9Z,12Z,15Z,18Z)-3-Oxotetracosapentaenoyl-CoA. (3R,6Z,9Z,12Z,15Z,18Z)-3-Hydroxytetracosapentaenoyl-CoA + NAD+ <=> (6Z,9Z,12Z,15Z,18Z)-3-Oxotetracosapentaenoyl-CoA + NADH + H+ (R07952, EC 1.1.1.-). Catalysed by (3R)-3-hydroxyacyl-CoA dehydrogenase / 3a,7a,12a-trihydroxy-5b-cholest-24-enoyl-CoA hydratase / enoyl-CoA hydratase 2: 111423793.
8. (6Z,9Z,12Z,15Z,18Z)-3-Oxotetracosapentaenoyl-CoA => (4Z,7Z,10Z,13Z,16Z)-Docosapentaenoyl-CoA. (4Z,7Z,10Z,13Z,16Z)-Docosapentaenoyl-CoA + Acetyl-CoA <=> CoA + (6Z,9Z,12Z,15Z,18Z)-3-Oxotetracosapentaenoyl-CoA (R07953, EC 2.3.1.176). Catalysed by sterol carrier protein 2: 111413902, 139430969.

## Further reactions
- Palmitoyl-CoA => 3-Oxostearoyl-CoA + CO2 + CoA. Malonyl-CoA + Palmitoyl-CoA <=> 3-Oxostearoyl-CoA + CoA + CO2 (R07758, EC 2.3.1.199). Catalysed by elongation of very long chain fatty acids protein 6: Baldspot (111417802).
- 3-Oxostearoyl-CoA + NADPH + H+ => NADP+ + 3-Hydroxyoctadecanoyl-CoA. 3-Oxostearoyl-CoA + NADPH + H+ <=> 3-Hydroxyoctadecanoyl-CoA + NADP+ (R07759, EC 1.1.1.330). Catalysed by 17beta-estradiol 17-dehydrogenase / very-long-chain 3-oxoacyl-CoA reductase: spidey (111425324).
- 3-Hydroxyoctadecanoyl-CoA => (2E)-Octadecenoyl-CoA. 3-Hydroxyoctadecanoyl-CoA <=> (2E)-Octadecenoyl-CoA + H2O (R07760, EC 4.2.1.134). Catalysed by very-long-chain (3R)-3-hydroxyacyl-CoA dehydratase: Hacd2 (111413754), Hacd1 (111424939).
- NADPH + H+ + (2E)-Octadecenoyl-CoA => Stearoyl-CoA. (2E)-Octadecenoyl-CoA + NADPH + H+ <=> Stearoyl-CoA + NADP+ (R07761, EC 1.3.1.93). Catalysed by very-long-chain enoyl-CoA reductase: Sc2 (111421540).
- Stearoyl-CoA => Oleoyl-CoA. Stearoyl-CoA + 2 Ferrocytochrome b5 + Oxygen + 2 H+ <=> Oleoyl-CoA + 2 Ferricytochrome b5 + 2 H2O (R02222, EC 1.14.19.1). Catalysed by stearoyl-CoA desaturase (Delta-9 desaturase): 111416814, 111418299, 111418506, 111418507, 111418602, 111427464, 111428099, 111428165, 111428166, 111428168, 111428221, 111428222, 111428223, 111428423.
- Palmitoyl-CoA => Palmitoleoyl-CoA. Palmitoyl-CoA + 2 Ferrocytochrome b5 + Oxygen + 2 H+ <=> Palmitoleoyl-CoA + 2 Ferricytochrome b5 + 2 H2O (R12173, EC 1.14.19.1). Catalysed by stearoyl-CoA desaturase (Delta-9 desaturase): 111416814, 111418299, 111418506, 111418507, 111418602, 111427464, 111428099, 111428165, 111428166, 111428168, 111428221, 111428222, 111428223, 111428423.

## Other genes on the map
- 111422939: very long chain fatty acid elongase 4-like [K10249; EC 2.3.1.199]
- 111427613: very long chain fatty acid elongase 2-like [K10249; EC 2.3.1.199]
- 111420812: very long chain fatty acid elongase AAEL008004-like [K10250; EC 2.3.1.199]
- 111425978: very long chain fatty acid elongase AAEL008004-like isoform X2 [K10250; EC 2.3.1.199]
- 111427612: very long chain fatty acid elongase AAEL008004-like [K10250; EC 2.3.1.199]
- 111415579: peroxisomal acyl-coenzyme
- 111415580: peroxisomal acyl-coenzyme
- 111420577: peroxisomal acyl-coenzyme
- 111423527: peroxisomal acyl-coenzyme
- ACOX1 (111425404): acyl-coenzyme
- 111427210: peroxisomal acyl-coenzyme

Name of this pathway: Biosynthesis of unsaturated fatty acids - Onthophagus taurus (bull-headed dung beetle)
KEGG pathway otu01040
Class: Metabolism > Lipid metabolism

## Modules complete in this genome
- Fatty acid elongation in endoplasmic reticulum (M00415)
